CTP biosynthesis via de novo pathway in Thermoleptolyngbya sichuanensis A183

Class: Pyrimidine metabolism. Proteins placed by automatic annotation (unreviewed entries).

Sub-pathway: UDP from UMP (UMPK route)
Step 1 of 1: UMP kinase (EC 2.7.4.22). Genes: pyrH (HPC62_19435, A0A6M8BSA7)
  UMP + ATP = UDP + ADP [RHEA:24400]

Sub-pathway: CTP from UDP
Step 2 of 2: CTP synthase (glutamine hydrolyzing) (EC 6.3.4.2). Genes: pyrG (HPC62_17180, A0A6M8BH65)
  UTP + L-glutamine + ATP + H2O = CTP + L-glutamate + ADP + phosphate + 2 H(+) [RHEA:26426]
  L-glutamine + H2O = L-glutamate + NH4(+) [RHEA:15889]
  UTP + NH4(+) + ATP = CTP + ADP + phosphate + 2 H(+) [RHEA:16597]
